# RNA polymerase - Rhinolophus ferrumequinum (greater horseshoe bat)
KEGG pathway rfq03020
Organism: Rhinolophus ferrumequinum (greater horseshoe bat) (Eukaryotes > Animals > Mammals > Chiroptera)
Projected from a reference pathway through KEGG orthologs, so not all of it need apply to this organism.
Class: Genetic Information Processing > Transcription

[Genes]
  POLR1A (117032754): DNA-directed RNA polymerase I subunit RPA1 [K02999; EC 2.7.7.6]
  POLR1H (117020268): DNA-directed RNA polymerase I subunit RPA12 [K03000]
  POLR1B (117019333): DNA-directed RNA polymerase I subunit RPA2 [K03002; EC 2.7.7.6]
  POLR1F (117012095): DNA-directed RNA polymerase I subunit RPA43 [K03004]
  POLR1E (117031753): DNA-directed RNA polymerase I subunit RPA49 [K03005]
  POLR2A (117013079): DNA-directed RNA polymerase II subunit RPB1 [K03006; EC 2.7.7.6]
  POLR2L (117030299): DNA-directed RNA polymerases I, II, and III subunit RPABC5 [K03007]
  POLR2J (117024727): DNA-directed RNA polymerase II subunit RPB11-a [K03008]
  117012530: DNA-directed RNA polymerases I, II, and III subunit RPABC4-like [K03009]
  117014068: DNA-directed RNA polymerases I, II, and III subunit RPABC4 [K03009]
  117019227: DNA-directed RNA polymerases I, II, and III subunit RPABC4-like [K03009]
  117020786: DNA-directed RNA polymerases I, II, and III subunit RPABC4-like [K03009]
  117029900: DNA-directed RNA polymerases I, II, and III subunit RPABC4-like [K03009]
  POLR2K (117033566): DNA-directed RNA polymerases I, II, and III subunit RPABC4 [K03009]
  POLR2B (117022006): DNA-directed RNA polymerase II subunit RPB2 [K03010; EC 2.7.7.6]
  POLR2C (117034812): DNA-directed RNA polymerase II subunit RPB3 [K03011]
  POLR2D (117020090): DNA-directed RNA polymerase II subunit RPB4 [K03012]
  POLR2E (117037756): DNA-directed RNA polymerases I, II, and III subunit RPABC1 isoform X1 [K03013]
  POLR2F (117028486): DNA-directed RNA polymerases I, II, and III subunit RPABC2 isoform X1 [K03014]
  POLR2G (117030009): DNA-directed RNA polymerase II subunit RPB7 [K03015]
  POLR2H (117013542): DNA-directed RNA polymerases I, II, and III subunit RPABC3 isoform X1 [K03016]
  POLR2I (117034986): DNA-directed RNA polymerase II subunit RPB9 [K03017]
  POLR3A (117036020): DNA-directed RNA polymerase III subunit RPC1 isoform X1 [K03018; EC 2.7.7.6]
  POLR3K (117019648): DNA-directed RNA polymerase III subunit RPC11 [K03019]
  POLR1D (117021559): DNA-directed RNA polymerases I and III subunit RPAC2 [K03020]
  117034660: DNA-directed RNA polymerases I and III subunit RPAC2 [K03020]
  POLR3B (117029172): DNA-directed RNA polymerase III subunit RPC2 [K03021; EC 2.7.7.6]
  POLR3H (117029188): DNA-directed RNA polymerase III subunit RPC8 [K03022]
  POLR3C (117014830): DNA-directed RNA polymerase III subunit RPC3 [K03023]
  POLR3GL (117015085): DNA-directed RNA polymerase III subunit RPC7 [K03024]
  POLR3G (117024958): DNA-directed RNA polymerase III subunit RPC7 [K03024]
  POLR3F (117016099): DNA-directed RNA polymerase III subunit RPC6 [K03025]
  POLR3D (117037745): DNA-directed RNA polymerase III subunit RPC4 [K03026]
  POLR1C (117020569): DNA-directed RNA polymerases I and III subunit RPAC1 [K03027]
  POLR3E (117019573): DNA-directed RNA polymerase III subunit RPC5 [K14721]
  POLR2M (117023299): DNA-directed RNA polymerase II subunit GRINL1A [K21987]
  CRCP (117024943): DNA-directed RNA polymerase III subunit RPC9 [K25304]
  POLR1G (117034474): DNA-directed RNA polymerase I subunit RPA34 [K25436]
